Folate metabolism in Bacillus subtilis B 1
Subsystem of AGORA2 Bacillus subtilis B 1, a genome-scale metabolic model of Bacillus subtilis B 1, version 2.01. It holds 21 reactions and 15 genes.

- chorismate + L-glutamine => 4-amino-4-deoxychorismate + L-glutamate in the cytosol. 4-amino-4-deoxychorismate synthase (EC 2.6.1.85), encoded by Bacillus_subtilis_B_1__.RAST.CDS.8 or Bacillus_subtilis_B_1__.RAST.CDS.8 or Bacillus_subtilis_B_1__.RAST.CDS.9.
- 4-amino-4-deoxychorismate => 4-Aminobenzoate + H+ + Pyruvate in the cytosol. 4-aminobenzoate synthase (EC 4.1.3.38), encoded by Bacillus_subtilis_B_1__.RAST.CDS.7.
- 2-Amino-4-hydroxy-6-hydroxymethyl-7,8-dihydropteridine + 4-Aminobenzoate => Dihydropteroate + H2O in the cytosol. dihydropteroate synthase (EC 2.5.1.15), encoded by Bacillus_subtilis_B_1__.RAST.CDS.6.
- ATP + Dihydropteroate + L-glutamate => ADP + 7,8-Dihydrofolate + H+ + phosphate in the cytosol. dihydrofolate synthase (EC 6.3.2.12), encoded by Bacillus_subtilis_B_1__.RAST.CDS.3745 and Bacillus_subtilis_B_1__.RAST.CDS.3745.
- 7,8-Dihydrofolate + NADP+ <=> Folate + NADPH in the cytosol. dihydrofolate reductase (EC 1.5.1.3), encoded by Bacillus_subtilis_B_1__.RAST.CDS.2948 or Bacillus_subtilis_B_1__.RAST.CDS.768.
- 7,8-Dihydrofolate + H+ + NADPH <=> NADP+ + 5,6,7,8-Tetrahydrofolate in the cytosol. Dihydrofolate Reductase (EC 1.5.1.3), encoded by Bacillus_subtilis_B_1__.RAST.CDS.2948 or Bacillus_subtilis_B_1__.RAST.CDS.768.
- ATP + L-glutamate + 5,6,7,8-Tetrahydrofolate => ADP + H+ + phosphate + Tetrahydrofolyl-[Glu](2) in the cytosol. TetrahydrofolateL-glutamate gamma-ligase (ADP-forming) (EC 6.3.2.17), encoded by Bacillus_subtilis_B_1__.RAST.CDS.3745 and Bacillus_subtilis_B_1__.RAST.CDS.3745.
- 2-Amino-4-hydroxy-6-hydroxymethyl-7,8-dihydropteridine diphosphate + 4-Aminobenzoate => Dihydropteroate + Diphosphate in the cytosol. dihydropteroate synthase (EC 2.5.1.15), encoded by Bacillus_subtilis_B_1__.RAST.CDS.6.
- 10-Formyltetrahydrofolate + ATP + 4 L-glutamate => 10-formyltetrahydrofolate-[Glu](5) + ADP + 3 H2O + H+ + phosphate in the cytosol. Folylpolyglutamate Synthetase (10Fthf) (EC 6.3.2.17), encoded by Bacillus_subtilis_B_1__.RAST.CDS.3745 and Bacillus_subtilis_B_1__.RAST.CDS.3745.
- 7,8-dihydroneopterin 3-triphosphate(4-) + 3 H2O => Dihydroneopterin + 2 H+ + 3 phosphate in the cytosol. alkaline phosphatase (Dihydroneopterin) (EC 3.1.3.1), encoded by Bacillus_subtilis_B_1__.RAST.CDS.1602.
- Dihydroneopterin => 2-Amino-4-hydroxy-6-hydroxymethyl-7,8-dihydropteridine + glycolaldehyde in the cytosol. dihydroneopterin aldolase (EC 4.1.2.25), encoded by Bacillus_subtilis_B_1__.RAST.CDS.5.
- 2-Amino-4-hydroxy-6-hydroxymethyl-7,8-dihydropteridine + ATP => 2-Amino-4-hydroxy-6-hydroxymethyl-7,8-dihydropteridine diphosphate + AMP + H+ in the cytosol. 2-amino-4-hydroxy-6-hydroxymethyldihydropteridine diphosphokinase (EC 2.7.6.3), encoded by Bacillus_subtilis_B_1__.RAST.CDS.4.
- 5-formyltetrahydrofolate(2-) + ATP => ADP + 5,10-Methenyltetrahydrofolate + phosphate in the cytosol. 5-Formethyltetrahydrofolate Cyclo-Ligase (EC 6.3.3.2), encoded by Bacillus_subtilis_B_1__.RAST.CDS.3538.
- H2O + 5,10-Methenyltetrahydrofolate <=> 10-Formyltetrahydrofolate + H+ in the cytosol. Methenyltetrahydrofolate Cyclohydrolase (EC 3.5.4.9), encoded by Bacillus_subtilis_B_1__.RAST.CDS.3480 and Bacillus_subtilis_B_1__.RAST.CDS.3480.
- 10-Formyltetrahydrofolate + H2O => Formate + H+ + 5,6,7,8-Tetrahydrofolate in the cytosol. formyltetrahydrofolate deformylase (EC 3.5.1.10), encoded by Bacillus_subtilis_B_1__.RAST.CDS.1975.
- 5,10-Methylenetetrahydrofolate + NADP+ <=> 5,10-Methenyltetrahydrofolate + NADPH in the cytosol. Methylenetetrahydrofolate Dehydrogenase (NADP) (EC 1.5.1.5), encoded by Bacillus_subtilis_B_1__.RAST.CDS.3480 and Bacillus_subtilis_B_1__.RAST.CDS.3480.
- 5-Methyltetrahydrofolate + NADP+ <=> 2 H+ + 5,10-Methylenetetrahydrofolate + NADPH in the cytosol. methylenetetrahydrofolate reductase NADPH2 (EC 1.5.1.20), encoded by Bacillus_subtilis_B_1__.RAST.CDS.1753.
- GTP + H2O => Formamidopyrimidine nucleoside triphosphate in the cytosol. GTP 7, 8-8, 9-Dihydrolase (EC 3.5.4.16), encoded by Bacillus_subtilis_B_1__.RAST.CDS.3051.
- Formamidopyrimidine nucleoside triphosphate + H2O => 2,5-Diaminopyrimidine nucleoside triphosphate + Formate + H+ in the cytosol. Formamidopyrimidine Nucleoside Triphosphate 7, 8-8, 9-Dihydrolase (EC 3.5.4.16), encoded by Bacillus_subtilis_B_1__.RAST.CDS.3051.
- 2,5-Diaminopyrimidine nucleoside triphosphate => 2,5-Diamino-6-(5-triphosphoryl-3,4-trihydroxy-2-oxopentyl)- amino-4-oxopyrimidine in the cytosol. GTP 7, 8-8, 9-Dihydrolase (EC 3.5.4.16), encoded by Bacillus_subtilis_B_1__.RAST.CDS.3051.
- 7,8-dihydroneopterin 3-triphosphate(4-) + H2O => 2,5-Diamino-6-(5-triphosphoryl-3,4-trihydroxy-2-oxopentyl)- amino-4-oxopyrimidine in the cytosol. 2-Amino-4-Hydroxy-6- (Erythro-1, 2, 3-Trihydroxypropyl) Dihydropteridine Triphosphate 7, 8-8, 9-Dihydrolase (EC 3.5.4.16), encoded by Bacillus_subtilis_B_1__.RAST.CDS.3051.

Genes: Bacillus_subtilis_B_1__.RAST.CDS.7, Bacillus_subtilis_B_1__.RAST.CDS.8, Bacillus_subtilis_B_1__.RAST.CDS.9, Bacillus_subtilis_B_1__.RAST.CDS.1602, Bacillus_subtilis_B_1__.RAST.CDS.2948, Bacillus_subtilis_B_1__.RAST.CDS.768, Bacillus_subtilis_B_1__.RAST.CDS.3745, Bacillus_subtilis_B_1__.RAST.CDS.5, Bacillus_subtilis_B_1__.RAST.CDS.6, Bacillus_subtilis_B_1__.RAST.CDS.3538, Bacillus_subtilis_B_1__.RAST.CDS.1975, Bacillus_subtilis_B_1__.RAST.CDS.4, Bacillus_subtilis_B_1__.RAST.CDS.1753, Bacillus_subtilis_B_1__.RAST.CDS.3480, Bacillus_subtilis_B_1__.RAST.CDS.3051